Hydrogen sulfide biosynthesis in Candidatus Methylomirabilis lanthanidiphila

Class: Sulfur metabolism. Proteins placed by automatic annotation (unreviewed entries).

Sub-pathway: sulfite from sulfate
Step 1 of 3: sulfate adenylyltransferase (EC 2.7.7.4). Genes: sat_1 (MELA_02041, A0A564ZKJ9), sat_2 (MELA_02399, A0A564ZKZ0), sat_3 (MELA_03040, A0A564ZMS9)
  sulfate + ATP + H(+) = adenosine 5'-phosphosulfate + diphosphate [RHEA:18133]
Step 2 of 3: adenylyl-sulfate kinase (EC 2.7.1.25). Genes: cysC (MELA_02398, A0A564ZL14), cysC (MELA_03041, A0A564ZNF6)
  adenosine 5'-phosphosulfate + ATP = 3'-phosphoadenylyl sulfate + ADP + H(+) [RHEA:24152]
